Gluconeogenesis in Struthio camelus australis

Class: Carbohydrate biosynthesis. Proteins placed by automatic annotation (unreviewed entries).

Member: phosphoenolpyruvate carboxykinase (GTP) (EC 4.1.1.32). Genes: N308_06820 (A0A093HWI9)
  oxaloacetate + GTP = phosphoenolpyruvate + GDP + CO2 [RHEA:10388]
  L-seryl-[protein] + GTP = O-phospho-L-seryl-[protein] + GDP + H(+) [RHEA:64020]
Member: fructose-bisphosphatase (EC 3.1.3.11). Genes: N308_02264 (A0A093HCQ8), N308_02263 (A0A093HN22)
  beta-D-fructose 1,6-bisphosphate + H2O = beta-D-fructose 6-phosphate + phosphate [RHEA:11064]
Member: glucose-6-phosphatase (EC 3.1.3.9). Genes: N308_11811 (A0A093GSW4)
  D-glucose 6-phosphate + H2O = D-glucose + phosphate [RHEA:16689]
Member: triose-phosphate isomerase (EC 5.3.1.1); methylglyoxal synthase (EC 4.2.3.3). Genes: N308_11202 (A0A093I5S0)
  D-glyceraldehyde 3-phosphate = dihydroxyacetone phosphate [RHEA:18585]
  dihydroxyacetone phosphate = methylglyoxal + phosphate [RHEA:17937]
